A KEGG organism pathway
Organism: Psilocybe cubensis (magic mushroom) (Eukaryotes > Fungi > Basidiomycetes > Agaricomycetes)
Genes are placed on KEGG's reference pathway by orthology. The organism may not use every step.
Only part of this genome's gene assignments is listed here.

## Reaction sequence 1
1) Dimethylallyl diphosphate + Isopentenyl diphosphate => Geranyl diphosphate. Dimethylallyl diphosphate + Isopentenyl diphosphate <=> Diphosphate + Geranyl diphosphate (R01658, EC 2.5.1.1). Catalysed by farnesyl diphosphate synthase: JR316_0008039; geranylgeranyl diphosphate synthase, type III: JR316_0013315, JR316_0013326.
2) Geranyl diphosphate + Isopentenyl diphosphate => trans,trans-Farnesyl diphosphate. Geranyl diphosphate + Isopentenyl diphosphate <=> Diphosphate + trans,trans-Farnesyl diphosphate (R02003, EC 2.5.1.10). Catalysed by farnesyl diphosphate synthase: JR316_0008039; geranylgeranyl diphosphate synthase, type III: JR316_0013315, JR316_0013326.
3) trans,trans-Farnesyl diphosphate + Isopentenyl diphosphate => Geranylgeranyl diphosphate. trans,trans-Farnesyl diphosphate + Isopentenyl diphosphate <=> Diphosphate + Geranylgeranyl diphosphate (R02061, EC 2.5.1.29). Catalysed by geranylgeranyl diphosphate synthase, type III: JR316_0013315, JR316_0013326.

## Reaction sequence 2 (genes listed for only part of it)
1) Acetyl-CoA <=> Acetoacetyl-CoA. 2 Acetyl-CoA <=> CoA + Acetoacetyl-CoA (R00238, EC 2.3.1.9). Catalysed by acetyl-CoA C-acetyltransferase: JR316_0005014.
2) Acetoacetyl-CoA + Acetyl-CoA => (S)-3-Hydroxy-3-methylglutaryl-CoA. (S)-3-Hydroxy-3-methylglutaryl-CoA + CoA <=> Acetyl-CoA + H2O + Acetoacetyl-CoA (R01978, EC 2.3.3.10). Catalysed by hydroxymethylglutaryl-CoA synthase: JR316_0007928.
3) (S)-3-Hydroxy-3-methylglutaryl-CoA => (R)-Mevalonate. (R)-Mevalonate + CoA + 2 NADP+ <=> (S)-3-Hydroxy-3-methylglutaryl-CoA + 2 NADPH + 2 H+ (R02082, EC 1.1.1.34). Catalysed by hydroxymethylglutaryl-CoA reductase (NADPH): JR316_0010214, JR316_0011137.
4) (R)-Mevalonate => (R)-5-Phosphomevalonate. Reaction R02245.
5) (R)-5-Phosphomevalonate => (R)-5-Diphosphomevalonate. ATP + (R)-5-Phosphomevalonate <=> ADP + (R)-5-Diphosphomevalonate (R03245, EC 2.7.4.2). Catalysed by phosphomevalonate kinase: JR316_0002301.
6) (R)-5-Diphosphomevalonate => Isopentenyl diphosphate. ATP + (R)-5-Diphosphomevalonate <=> ADP + Orthophosphate + Isopentenyl diphosphate + CO2 (R01121, EC 4.1.1.33). Catalysed by diphosphomevalonate decarboxylase: JR316_0001795.
7) Isopentenyl diphosphate <=> Dimethylallyl diphosphate (R01123, EC 5.3.3.2). Catalysed by isopentenyl-diphosphate Delta-isomerase: JR316_0001012.

## Further reactions
trans,trans-Farnesyl diphosphate => ditrans,polycis-Polyprenyl diphosphate. trans,trans-Farnesyl diphosphate + n Isopentenyl diphosphate <=> ditrans,polycis-Polyprenyl diphosphate + n Diphosphate (R05556, EC 2.5.1.87). Catalysed by ditrans,polycis-polyprenyl diphosphate synthase: JR316_0004078; dehydrodolichyl diphosphate syntase complex subunit NUS1: JR316_0001043.
trans,trans-Farnesyl diphosphate => all-trans-Hexaprenyl diphosphate. trans,trans-Farnesyl diphosphate + 3 Isopentenyl diphosphate <=> all-trans-Hexaprenyl diphosphate + 3 Diphosphate (R09245, EC 2.5.1.83). Catalysed by hexaprenyl diphosphate synthase: JR316_0011391.
trans,trans-Farnesyl diphosphate => S-Farnesyl protein. trans,trans-Farnesyl diphosphate + Protein-cysteine <=> S-Farnesyl protein + Diphosphate (R09844, EC 2.5.1.58). Catalysed by protein farnesyltransferase subunit beta: JR316_0012083.
S-Farnesyl protein => Protein C-terminal S-farnesyl-L-cysteine. S-Farnesyl protein + H2O <=> Protein C-terminal S-farnesyl-L-cysteine + Peptide (R09845, EC 3.4.24.84). Catalysed by STE24 endopeptidase: JR316_0012340.
Protein C-terminal S-farnesyl-L-cysteine => Protein C-terminal S-farnesyl-L-cysteine methyl ester. S-Adenosyl-L-methionine + Protein C-terminal S-farnesyl-L-cysteine <=> S-Adenosyl-L-homocysteine + Protein C-terminal S-farnesyl-L-cysteine methyl ester (R04496, EC 2.1.1.100). Catalysed by protein-S-isoprenylcysteine O-methyltransferase: JR316_0004668.
Geranylgeranyl diphosphate => all-trans-Hexaprenyl diphosphate. Geranylgeranyl diphosphate + 2 Isopentenyl diphosphate <=> all-trans-Hexaprenyl diphosphate + 2 Diphosphate (R09246, EC 2.5.1.82). Catalysed by hexaprenyl diphosphate synthase: JR316_0011391.

Name of this pathway: Terpenoid backbone biosynthesis - Psilocybe cubensis (magic mushroom)
KEGG pathway pcub00900
Class: Metabolism > Metabolism of terpenoids and polyketides

## Modules complete in this genome
C10-C20 isoprenoid biosynthesis, non-plant eukaryotes (M00367)
